Organism: Haliaeetus albicilla. Proteins placed by automatic annotation (unreviewed entries).

Other members. Genes: Phkb (HALALB_R08629, A0A7K7NUL6), Phka2 (HALALB_R02974, A0A7K7NVC9), Phka1 (HALALB_R10373, A0A7K7NVJ0)

Pathway: glycogen metabolism (glycan biosynthesis) in Haliaeetus albicilla.
